One subsystem of EMBL GEMs Dechloromonas aromatica RCB, a genome-scale metabolic model of Dechloromonas aromatica RCB: 7 reactions and 7 genes.
The model file names no subsystems; reactions are grouped by the subsystem or pathway that their identifiers have in BiGG, VMH, KEGG or MetaCyc, so a group may be only a fragment of its pathway.

1. Glycerate kinase, EC 2.7.1.31
   ATP + (R)-Glycerate -> D-Glycerate 2-phosphate + ADP + H+  (cytosol)
   Genes: WP_011287863.1

2. Phosphoglycerate dehydrogenase, EC 1.1.1.95
   3-Phospho-D-glycerate + NAD+ -> 3-Phosphohydroxypyruvate + H+ + NADH  (cytosol)

3. Phosphoserine transaminase, EC 2.6.1.52
   3-Phosphohydroxypyruvate + L-Glutamate -> 2-Oxoglutarate + O-Phospho-L-serine  (cytosol)
   Genes: WP_011286749.1 or WP_011286996.1

4. Phosphoserine phosphatase (L-serine), EC 3.1.3.3
   H2O + O-Phospho-L-serine -> Phosphate + L-Serine  (cytosol)
   Genes: WP_011287710.1 or WP_011288907.1

5. Glycine hydroxymethyltransferase, reversible, EC 2.1.2.1
   L-Serine + 5,6,7,8-Tetrahydrofolate <-> Glycine + H2O + 5,10-Methylenetetrahydrofolate  (cytosol)
   Genes: WP_011286369.1

6. Glycine C-acetyltransferase, EC 2.3.1.37
   Acetyl-CoA + Glycine <-> L-2-Amino-3-oxobutanoate + CoA  (cytosol)

7. L-serine deaminase, EC 4.3.1.19
   L-Serine -> Ammonium + Pyruvate  (cytosol)
   Genes: WP_085961227.1

Subsystem: Glycine and Serine Metabolism